One subsystem of EMBL GEMs Ammonifex degensii KC4, a genome-scale metabolic model of Ammonifex degensii KC4: 22 reactions and 29 genes.
The model file names no subsystems; reactions are grouped by the subsystem or pathway that their identifiers have in BiGG, VMH, KEGG or MetaCyc, so a group may be only a fragment of its pathway.

1. 3-deoxy-D-arabino-heptulosonate 7-phosphate synthetase, EC 2.5.1.54
   D-Erythrose 4-phosphate + H2O + Phosphoenolpyruvate => 2-Dehydro-3-deoxy-D-arabino-heptonate 7-phosphate + Phosphate  (cytosol)
   Genes: WP_015739148.1 or WP_015739869.1

2. 3-dehydroquinate synthase, EC 4.2.3.4
   2-Dehydro-3-deoxy-D-arabino-heptonate 7-phosphate => 3-Dehydroquinate + Phosphate  (cytosol)
   Genes: WP_015738683.1 or WP_015738684.1

3. 3-dehydroquinate dehydratase, irreversible, EC 4.2.1.10
   3-Dehydroquinate => 3-Dehydroshikimate + H2O  (cytosol)
   Genes: WP_015738687.1

4. Shikimate dehydrogenase, EC 1.1.1.282
   3-Dehydroshikimate + H+ + NADPH <=> NADP+ + Shikimate  (cytosol)
   Genes: WP_015738681.1

5. Shikimate kinase, EC 2.7.1.71
   ATP + Shikimate => ADP + H+ + Shikimate 5-phosphate  (cytosol)
   Genes: WP_015738683.1

6. 3-phosphoshikimate 1-carboxyvinyltransferase, EC 2.5.1.19
   Phosphoenolpyruvate + Shikimate 5-phosphate <=> 5-O-(1-Carboxyvinyl)-3-phosphoshikimate + Phosphate  (cytosol)
   Genes: WP_015739144.1

7. Chorismate synthase, EC 4.2.3.5
   5-O-(1-Carboxyvinyl)-3-phosphoshikimate => Chorismate + Phosphate  (cytosol)
   Genes: WP_015738682.1

8. Anthranilate synthase, EC 4.1.3.27
   Chorismate + L-Glutamine => Anthranilate + L-Glutamate + H+ + Pyruvate  (cytosol)
   Genes: WP_015738193.1 or WP_015739155.1 or (WP_015739155.1 and WP_015739156.1)

9. Anthranilate phosphoribosyltransferase, EC 2.4.2.18
   Anthranilate + 5-Phospho-alpha-D-ribose 1-diphosphate => Diphosphate + N-(5-Phospho-D-ribosyl)anthranilate  (cytosol)
   Genes: WP_015739154.1 or WP_015739155.1

10. Phosphoribosylanthranilate isomerase (irreversible), EC 5.3.1.24
   N-(5-Phospho-D-ribosyl)anthranilate => 1-(2-Carboxyphenylamino)-1-deoxy-D-ribulose 5-phosphate  (cytosol)
   Genes: WP_015739152.1

11. Indole-3-glycerol-phosphate synthase, EC 4.1.1.48
   1-(2-Carboxyphenylamino)-1-deoxy-D-ribulose 5-phosphate + H+ => C'-(3-Indolyl)-glycerol 3-phosphate + CO2 + H2O  (cytosol)
   Genes: WP_015739153.1

12. Tryptophan synthase (indoleglycerol phosphate), EC 4.2.1.20
   C'-(3-Indolyl)-glycerol 3-phosphate + L-Serine => Glyceraldehyde 3-phosphate + H2O + L-Tryptophan  (cytosol)
   Genes: WP_015739150.1 and WP_015739151.1

13. Tryptophan synthase (indoleglycerol phosphate), EC 4.2.1.20
   C'-(3-Indolyl)-glycerol 3-phosphate => Glyceraldehyde 3-phosphate + Indole  (cytosol)
   Genes: WP_015739150.1

14. Tryptophan synthase (indole), EC 4.2.1.20
   Indole + L-Serine => H2O + L-Tryptophan  (cytosol)
   Genes: WP_015739151.1

15. Phenylalanine transaminase, EC 2.6.1.9
   2-Oxoglutarate + L-Phenylalanine <=> L-Glutamate + Phenylpyruvate  (cytosol)
   Genes: WP_012818204.1 or WP_015739149.1 or WP_015739359.1 or WP_015739360.1

16. Tyrosine transaminase, EC 2.6.1.1, 2.6.1.5, 2.6.1.57
   2-Oxoglutarate + L-Tyrosine <=> 3-(4-Hydroxyphenyl)pyruvate + L-Glutamate  (cytosol)
   Genes: WP_012818204.1 or WP_015739149.1 or WP_015739359.1 or WP_015739360.1

17. Indolepyruvate ferredoxin oxidoreductase (hydroxyphenylpyvurate)
   3-(4-Hydroxyphenyl)pyruvate + CoA + Ferredoxin (oxidized form 4:2) <=> CO2 + H+ + 4 Hydroxyphenylacetyl CoA C29H42N7O18P3S + Ferredoxin (reduced form 4:2)  (cytosol)
   Genes: (WP_015738214.1 and WP_015738215.1) or (WP_012818189.1 and WP_015739362.1 and WP_015739363.1 and WP_015739364.1)

18. Indolepyruvate ferredoxin oxidoreductase (phenylpyvurate)
   CoA + Phenylpyruvate + Ferredoxin (oxidized form 4:2) <=> CO2 + H+ + Phenylacetyl-CoA + Ferredoxin (reduced form 4:2)  (cytosol)
   Genes: (WP_015738214.1 and WP_015738215.1) or (WP_012818189.1 and WP_015739362.1 and WP_015739363.1 and WP_015739364.1)

19. Indolepyruvate ferredoxin oxidoreductase
   CoA + Indolepyruvate + Ferredoxin (oxidized form 4:2) <=> CO2 + H+ + Ferredoxin (reduced form 4:2) + S-2-(indol-3-yl)acetyl-CoA  (cytosol)
   Genes: (WP_015738214.1 and WP_015738215.1) or (WP_012818189.1 and WP_015739362.1 and WP_015739363.1 and WP_015739364.1)

20. Chorismate mutase, EC 5.4.99.5
   Chorismate => Prephenate  (cytosol)
   Genes: WP_015739275.1 or WP_083774329.1

21. Prephenate dehydrogenase, EC 1.3.1.12
   NAD+ + Prephenate => 3-(4-Hydroxyphenyl)pyruvate + CO2 + NADH  (cytosol)
   Genes: WP_015739144.1 or WP_015739145.1

22. Prephenate dehydratase, EC 4.2.1.91
   H+ + Prephenate => CO2 + H2O + Phenylpyruvate  (cytosol)
   Genes: WP_083774329.1

Subsystem: Tyrosine, Tryptophan, and Phenylalanine Metabolism